Protein lipoylation via endogenous pathway in Tenebrio molitor

Class: Protein modification. Proteins placed by automatic annotation (unreviewed entries).

Sub-pathway: protein N(6)-(lipoyl)lysine from octanoyl-[acyl-carrier-protein]
Step 1 of 2: lipoyl(octanoyl) transferase (EC 2.3.1.181). Genes: GEV33_013511 (A0A8J6L6G3)
  octanoyl-[ACP] + L-lysyl-[protein] = N(6)-octanoyl-L-lysyl-[protein] + holo-[ACP] + H(+) [RHEA:17665]
Step 2 of 2: lipoyl synthase (EC 2.8.1.8). Genes: GEV33_001928 (A0A8J6HWK3)
  [[Fe-S] cluster scaffold protein carrying a second [4Fe-4S](2+) cluster] + N(6)-octanoyl-L-lysyl-[protein] + 2 oxidized [2Fe-2S]-[ferredoxin] + 2 S-adenosyl-L-methionine + 4 H(+) = [[Fe-S] cluster scaffold protein] + N(6)-[(R)-dihydrolipoyl]-L-lysyl-[protein] + 4 Fe(3+) + 2 hydrogen sulfide + 2 5'-deoxyadenosine + 2 L-methionine + 2 reduced [2Fe-2S]-[ferredoxin] [RHEA:16585]
